Sterol biosynthesis

Organism: Glycine soja
Source: Plant Reactome R-GSO-1119370; GO: sterol biosynthetic process (GO:0016126)

Inferred computationally, by protein orthology, from the curated rice pathway; names of forms and residue numbers follow that pathway's proteins.

Parent pathway: Secondary metabolism

Steps, following the curated links (steps without a link are placed after those that make their inputs):

1. (4alpha)-methyl-(5alpha)-ergosta-8,14,24(28)-trien-3beta-ol+NADPH->4alpha-methylfecosterol+NADP+
(4alpha)-methyl-(5alpha)-ergosta-8,14,24(28)-trien-3beta-ol + NADPH => 4alpha-methylfecosterol + NADP+
Location: cytosol
Catalysed by: LOC114380725, Delta14-sterol reductase activity (EC 1.3.1.70)
Leads to: step 2

2. 4alpha-methylfecosterol->24-methylenelophenol
4alpha-methylfecosterol => 24-methylenelophenol
Location: cytosol
Catalysed by: Homologues of 3-beta-hydroxysteroid-Delta-isomerase (LOC_OS01G01369.1), cholestenol delta-isomerase activity (EC 5.3.3.5)
Where:
  24-methylenelophenol = 24-methylidenelophenol
  Homologues of 3-beta-hydroxysteroid-Delta-isomerase (LOC_OS01G01369.1) = any of LOC114381840, LOC114424973, LOC114367307, LOC114367284
Leads to: step 3

3. 24-methylenesterol C-methyltransferase
24-methylenelophenol + AdoMet => 24-ethylidenelophenol + AdoHcy
Location: cytosol
Catalysed by: Homologues of C-methyltransferase (LOC_OS03G04340.1), 24-methylenesterol C-methyltransferase activity (EC 2.1.1.143)
Where:
  AdoMet = S-adenosyl-L-methionine zwitterion
  24-ethylidenelophenol = (Z)-24-ethylidenelophenol
  AdoHcy = S-adenosyl-L-homocysteine zwitterion
  Homologues of C-methyltransferase (LOC_OS03G04340.1) = any of LOC114408540, LOC114414560

4. Farnesyl-diphosphate farnesyltransferase
FAPP => PPi + PSQPP
Location: cytosol
Catalysed by: Homologues of squalene synthetase (LOC_OS07G10130.1), obsolete farnesyl-diphosphate farnesyltransferase activity (EC 2.5.1.21)
Where:
  FAPP = 2-trans,6-trans-farnesyl diphosphate(3-)
  PSQPP = presqualene diphosphate
  Homologues of squalene synthetase (LOC_OS07G10130.1) = any of LOC114380149, LOC114376748
Leads to: step 5

5. presqualene diphosphate+NAD(P)H->squalene+NAD(P)++diphosphate
PSQPP + NAD(P)H => SQNE + NAD(P)+ + PPi
Location: cytosol
Catalysed by: Homologues of squalene synthetase (LOC_OS07G10130.1), obsolete farnesyl-diphosphate farnesyltransferase activity (EC 2.5.1.21)
Where:
  NAD(P)H = any of NADH, NADPH
  SQNE = squalene
  NAD(P)+ = any of NAD+, NADP+

6. S-adenosyl-L-methionine+cycloartenol->S-adenosyl-L-homocysteine+24-methylenecycloartenol
AdoMet + cycloartenol => AdoHcy + 24-methylenecycloartenol
Location: cytosol
Catalysed by: Homologues of cycloartenol-C-24-methyltransferase 1 (LOC_OS07G10600.1), sterol 24-C-methyltransferase activity (EC 2.1.1.41)
Where:
  Homologues of cycloartenol-C-24-methyltransferase 1 (LOC_OS07G10600.1) = any of LOC114386323, LOC114372208, LOC114379538, LOC114378245

7. 5-dehydro episterol+NADPH->24-methylenecholesterol+NADP+
5-dehydro episterol + NADPH => 24-methylenecholesterol + NADP+
Location: cytosol
Catalysed by: LOC114422541, 7-dehydrocholesterol reductase activity (EC 1.3.1.21)

Participating genes (14): LOC114367284, LOC114367307, LOC114372208, LOC114376748, LOC114378245, LOC114379538, LOC114380149, LOC114380725, LOC114381840, LOC114386323, LOC114408540, LOC114414560, LOC114422541, LOC114424973